Organism: Ananas comosus
Source: MapMan bin assignment (PLAZA 5.0)

Genes assigned to this bin (33):
Aco001603, Aco002276, Aco007153, Aco007434, Aco009027, Aco009589, Aco010237, Aco011104, Aco011816, Aco012590, Aco014131, Aco014719, Aco015409, Aco015583, Aco016280, Aco017534, Aco021232, Aco026374, Aco027472, Aco027944, Aco028204, Aco028856, Aco029851, Aco031175, LOC109709852,
LOC109710058, LOC109711293, LOC109715972, LOC109716987, LOC109719372, LOC109724483, LOC109727869, LOC109728726

MapMan bin: Enzyme classification > EC_1 oxidoreductases > EC_1.10 oxidoreductase acting on diphenol or related substance as donor
Identifier: 50.1.10
Parent bin: Enzyme classification > EC_1 oxidoreductases
